Oryza sativa japonica: enzymatic reactions outside pathways, EC 1.2

Source: OryzaCyc

Reactions:
- dioxygen + H2O + an aldehyde => a carboxylate + hydrogen peroxide + H+ (EC 1.2.3.1; ALDEHYDE-OXIDASE-RXN)
   enzyme: aldehyde oxidase, encoded by Os03g0790700, Os07g0282401, Os10g0138100, Os03g0798000, Os07g0282300, Os03g0791200, Os07g0281700, Os03g0798101, Os07g0282500, Os07g0164900, Os03g0790900, Os07g0281800
- palmitoyl-CoA + NADH + H+ => hexadecanal + coenzyme A + NAD+ (EC 1.2.1.42; 1.2.1.42-RXN)
   enzyme: hexadecanal dehydrogenase (acylating), encoded by Os03g0167600
- 1-heptanal + dioxygen + H2O => H+ + heptanoate + hydrogen peroxide (EC 1.2.3.1; RXN-8094)
   enzyme: aldehyde oxidase, encoded by Os07g0281700
- benzaldehyde + dioxygen + H2O => H+ + benzoate + hydrogen peroxide (EC 1.2.3.9; RXN-8088)
   enzyme: aryl-aldehyde oxidase, encoded by Os07g0281700
- (indol-3-yl)acetaldehyde + dioxygen + H2O => H+ + (indol-3-yl)acetate + hydrogen peroxide (EC 1.2.3.7; INDOLE-3-ACETALDEHYDE-OXIDASE-RXN)
   enzyme: indole-3-acetaldehyde oxidase, encoded by Os07g0282401, Os03g0798000, Os07g0282300, Os03g0791200, Os07g0281700, Os07g0164900, Os07g0281800
- a long-chain fatty acyl-CoA + NADPH + H+ <=> a primary alcohol + NADP+ + coenzyme A (EC 1.2.1; RXNQT-4365)
   enzyme: enzyme, encoded by Os03g0167600
- 4-oxo-4-(pyridin-3-yl)butanal + H2O + NADP+ => 4-oxo-4-(3-pyridyl)-butanoate + NADPH + H+ (EC 1.2.1.83; RXN-13089)
   enzyme: 3-succinoylsemialdehyde-pyridine dehydrogenase, encoded by Os12g0407300, Os06g0634100
- a long-chain fatty acyl-CoA + 2 NADPH + 2 H+ => a long-chain fatty alcohol + coenzyme A + 2 NADP+ (EC 1.2.1.84; RXN-9344)
   enzyme: alcohol-forming fatty acyl-CoA reductase (NADPH), encoded by Os07g0489100, Os07g0416600, Os09g0567500, Os03g0167600, Os10g0507700, Os04g0353600, Os08g0298700, Os04g0354600, Os08g0557800, Os04g0354400, Os04g0355500
- succinate semialdehyde + NADP+ + coenzyme A <=> succinyl-CoA + NADPH + H+ (EC 1.2.1.76; RXN-8891)
   enzyme: succinate-semialdehyde dehydrogenase (acetylating), encoded by Os08g0109200
- methylmalonate semialdehyde + coenzyme A + NAD+ + H2O => propanoyl-CoA + hydrogen carbonate + NADH + H+ (EC 1.2.1.27; 1.2.1.27-RXN)
   enzyme: methylmalonate-semialdehyde dehydrogenase (CoA acylating), encoded by Os07g0188800
- (E)-cinnamoyl-CoA + NADPH + H+ => NADP+ + coenzyme A + cinnamaldehyde (EC 1.2.1.44; CINNAMOYL-COA-REDUCTASE-RXN)
   enzyme: cinnamoyl-CoA reductase, encoded by Os02g0180700, Os08g0441500, Os03g0818200, Os09g0262000, Os10g0576900, Os06g0623200, Os05g0578500, Os02g0811800, Os09g0127300, Os02g0808800, Os08g0277200, Os01g0828100, Os02g0812000, Os01g0283700, Os02g0811600, Os09g0419200, Os01g0283600, Os01g0639200, Os01g0528800, Os02g0811400
- phenylglyoxylate + coenzyme A + NAD+ => benzoyl-CoA + CO2 + NADH (EC 1.2.1.58; 1.2.1.58-RXN)
   enzyme: phenylglyoxylate dehydrogenase (acylating), encoded by Os01g0186600
